Gut microbiome atlas model msp_0969: Ubiquinone and other terpenoid-quinone biosynthesis
Organism: Olsenella provencensis (metagenomic species pangenome msp_0969)
4 reactions.
The model file names no subsystems; reactions are grouped by the subsystem or pathway that their identifiers have in BiGG, VMH, KEGG or MetaCyc, so a group may be only a fragment of its pathway.

reaction | equation | compartment | EC | gene rule | PMID
rxn00527: L-Tyrosine:2-oxoglutarate aminotransferase | 2-Oxoglutarate + L-Tyrosine ⇌ L-Glutamate + p-hydroxyphenylpyruvate | cytosol | 2.6.1.1, 2.6.1.1, 2.6.1.9, 2.6.1.5, 2.6.1.57, 2.6.1.9 | - | -
rxn03397 | S-Adenosyl-L-methionine + 2-Octaprenyl-6-methoxy-1,4-benzoquinone → S-Adenosyl-homocysteine + H+ + 2-Octaprenyl-3-methyl-6-methoxy-1,4-benzoquinone | cytosol | 2.1.1.- | - | -
rxn04674 | S-Adenosyl-L-methionine + Demethylphylloquinone → S-Adenosyl-homocysteine + H+ + Vitamin K1 | cytosol | 2.1.1.- | - | -
rxn06831: s-adenosylmethione:2-demethylmenaquinol methyltransferase | S-Adenosyl-L-methionine + H+ + 2dmmq7 → S-Adenosyl-homocysteine + mql7 | cytosol | 2.1.1.- | - | -